Selenocysteinyl-tRNA(Sec) biosynthesis in Halococcus salifodinae DSM 8989

Class: Aminoacyl-tRNA biosynthesis. Proteins placed by automatic annotation (unreviewed entries).

Sub-pathway: L-seryl-tRNA(Sec) from L-serine and tRNA(Sec)
Step 1 of 1: serine--tRNA ligase (EC 6.1.1.11). Genes: serS (C450_02760, M0NCI4)
  tRNA(Ser) + L-serine + ATP = L-seryl-tRNA(Ser) + AMP + diphosphate + H(+) [RHEA:12292]
  tRNA(Sec) + L-serine + ATP = L-seryl-tRNA(Sec) + AMP + diphosphate + H(+) [RHEA:42580]
